Gut microbiome atlas model msp_1837: Arginine and proline metabolism
Organism: unclassified Alistipes (metagenomic species pangenome msp_1837)
18 reactions.
The model file names no subsystems; reactions are grouped by the subsystem or pathway that their identifiers have in BiGG, VMH, KEGG or MetaCyc, so a group may be only a fragment of its pathway.

1. L-Arginine carboxy-lyase, EC 4.1.1.19
   L-Arginine + H+ → CO2 + Agmatine  (cytosol)

2. Agmatine amidinohydrolase, EC 3.5.3.11
   H2O + Agmatine → Urea + Putrescine  (cytosol)

3. Acetyl-CoA:alkane-alpha,omega-diamine N-acetyltransferase, EC 2.3.1.57
   Acetyl-CoA + Putrescine → CoA + H+ + N-Acetylputrescine  (cytosol)

4. putrescine:2-oxoglutarate aminotransferase, EC 2.6.1.29, 2.6.1.82
   2-Oxoglutarate + Putrescine ⇌ L-Glutamate + 4-Aminobutanal  (cytosol)

5. N2-Acetyl-L-ornithine:2-oxoglutarate aminotransferase, EC 2.6.1.11
   2-Oxoglutarate + N-Acetylornithine ⇌ L-Glutamate + 2-Acetamido-5-oxopentanoate  (cytosol)

6. N-Acetyl-L-glutamate-5-semialdehyde:NADP+ 5-oxidoreductase, EC 1.2.1.38
   NADP + Phosphate + 2-Acetamido-5-oxopentanoate ⇌ NADPH + n-acetylglutamyl-phosphate  (cytosol)

7. ATP:N-acetyl-L-glutamate 5-phosphotransferase, EC 2.7.2.8
   ATP + H+ + N-Acetyl-L-glutamate ⇌ ADP + n-acetylglutamyl-phosphate  (cytosol)

8. Agmatine iminohydrolase, EC 3.5.3.12
   H2O + Agmatine → NH3 + N-Carbamoylputrescine  (cytosol)

9. N-Carbamoylputrescine amidohydrolase, EC 3.5.1.53
   H2O + 2 H+ + N-Carbamoylputrescine → CO2 + NH3 + Putrescine  (cytosol)

10. N2-Acetyl-L-ornithine amidohydrolase, EC 3.5.1.14, 3.5.1.16
   H2O + N-Acetylornithine → Acetate + Ornithine  (cytosol)

11. Carbamoyl-phosphate:L-ornithine carbamoyltransferase, EC 2.1.3.3
   Ornithine + Carbamoylphosphate → Phosphate + 2 H+ + Citrulline  (cytosol)

12. L-Proline:NAD+ 5-oxidoreductase, EC 1.5.1.2
   NAD + L-Proline ⇌ NADH + H+ + 1-Pyrroline-5-carboxylate  (cytosol)

13. L-Proline:NADP+ 5-oxidoreductase, EC 1.5.1.2
   NADP + L-Proline ⇌ NADPH + H+ + 1-Pyrroline-5-carboxylate  (cytosol)

14. Creatinine amidohydrolase, EC 3.5.2.10
   H2O + Creatinine → Creatine  (cytosol)

15. alpha-Aminobutyryl histidine hydrolase, EC 3.4.13.3
   H2O + Homocarnosine ⇌ L-Histidine + GABA  (cytosol)

16. trans-4-Hydroxy-L-proline:NAD+ 5-oxidoreductase, EC 1.5.1.2, 1.5.1.12
   NAD + trans-4-Hydroxy-L-proline ⇌ NADH + H+ + 3-Hydroxy-L-1-pyrroline-5-carboxylate  (cytosol)

17. trans-4-Hydroxy-L-proline:NADP+ 5-oxidoreductase, EC 1.5.1.2, 1.5.1.12
   NADP + trans-4-Hydroxy-L-proline ⇌ NADPH + H+ + 3-Hydroxy-L-1-pyrroline-5-carboxylate  (cytosol)

18. carbamoyl-phosphate:N2-succinyl-L-ornithine carbamoyltransferase, EC 2.1.3.11
   Carbamoylphosphate + N2-Succinyl-L-ornithine ⇌ Phosphate + N-Succinyl-L-citrulline  (cytosol)